Amino Acid Metabolism in Aestuariimicrobium kwangyangense DSM 21549
Subsystem of EMBL GEMs Aestuariimicrobium kwangyangense DSM 21549, a genome-scale metabolic model of Aestuariimicrobium kwangyangense DSM 21549. It holds 3 reactions and 5 genes.
The model file names no subsystems; reactions are grouped by the subsystem or pathway that their identifiers have in BiGG, VMH, KEGG or MetaCyc, so a group may be only a fragment of its pathway.

1. L-alanine dehydrogenase (ALAD_L), EC 1.4.1.1
   L-Alanine + H2O + NAD+ => H+ + NADH + Ammonium + Pyruvate  (cytosol)
   Genes: WP_051139710.1

2. Pyridoxal-5-phosphate synthase (PLPS)
   Glyceraldehyde 3-phosphate + L-Glutamine + Alpha-D-Ribose 5-phosphate => L-Glutamate + H+ + 3 H2O + Phosphate + Pyridoxal 5'-phosphate  (cytosol)
   Genes: WP_022909290.1 and WP_026377703.1

3. Ornithine transacetylase (ORNTAC), EC 2.3.1.35
   N2-Acetyl-L-ornithine + L-Glutamate <=> N-Acetyl-L-glutamate + Ornithine  (cytosol)
   Genes: WP_040437969.1 or WP_084707609.1